# RNA processing > pre-mRNA splicing > U2-type-intron-specific major spliceosome > U4/U6 U5 small nuclear ribonucleoprotein particle (snRNP) > protein factor (USP39)

Organism: Zea mays
Source: MapMan bin assignment (PLAZA 5.0)

Genes assigned to this bin (1):
- LOC100285671 (uncharacterized LOC100285671)

Identifier: 16.2.1.5.4
Parent bin: RNA processing > pre-mRNA splicing > U2-type-intron-specific major spliceosome > U4/U6 U5 small nuclear ribonucleoprotein particle (snRNP)
